Organism: Naegleria fowleri. Proteins placed by automatic annotation (unreviewed entries).

Member: tRNA carboxymethyluridine synthase (EC 2.3.1.311). Genes: FDP41_012824 (A0A6A5C040)
  uridine(34) in tRNA + acetyl-CoA + S-adenosyl-L-methionine + H2O = 5-(carboxymethyl)uridine(34) in tRNA + 5'-deoxyadenosine + L-methionine + CoA + 2 H(+) [RHEA:61020]
Other members. Genes: FDP41_008825 (A0A6A5BD08), FDP41_008306 (A0A6A5BFL6), FDP41_006292 (A0A6A5BKW7), FDP41_005269 (A0A6A5BM45), FDP41_003905 (A0A6A5BRD1), FDP41_001876 (A0A6A5BUA2), FDP41_013525 (A0A6A5C087), FDP41_007818 (A0A6A5C0E3)

Pathway: 5-methoxycarbonylmethyl-2-thiouridine-tRNA biosynthesis (trna modification) in Naegleria fowleri.
